Geovibrio_thiophilus_DSM_11263 (FreilichLab/Supplementary_methanogenesis): Amino sugar and nucleotide sugar metabolism
Organism: Geovibrio thiophilus
9 reactions and 6 genes.
The model file names no subsystems; reactions are grouped by the subsystem or pathway that their identifiers have in BiGG, VMH, KEGG or MetaCyc, so a group may be only a fragment of its pathway.

- D-Glucosamine1-phosphate + Acetyl-CoA -> H+ + N-Acetyl-D-glucosamine1-phosphate + CoA in the cytosol_0. Acetyl-CoA:D-glucosamine-1-phosphate N-acetyltransferase (EC 2.3.1.157), encoded by fig_6666666_908551_peg_253.
- UTP + N-Acetyl-D-glucosamine1-phosphate <-> PPi + UDP-N-acetylglucosamine in the cytosol_0. UTP:N-acetyl-alpha-D-glucosamine-1-phosphate uridylyltransferase (EC 2.7.7.23), encoded by fig_6666666_908551_peg_253.
- Phosphoenolpyruvate + UDP-N-acetylglucosamine <-> H+ + Phosphate + UDP-N-acetylglucosamine enolpyruvate in the cytosol_0. Phosphoenolpyruvate UDP N acetyl D glucosamine 1 carboxyvinyl transferase (EC 2.5.1.7), encoded by fig_6666666_908551_peg_2428.
- UDP-MurNAc + NADP <-> H+ + NADPH + UDP-N-acetylglucosamine enolpyruvate in the cytosol_0. UDP-N-acetylmuramate:NADP+ oxidoreductase (EC 1.1.1.158, 1.3.1.98), encoded by fig_6666666_908551_peg_2664.
- UDP-N-acetylglucosamine <-> UDP-N-acetyl-D-galactosamine in the cytosol_0. UDP-N-acetyl-D-glucosamine 4-epimerase (EC 5.1.3.2, 5.1.3.7), encoded by fig_6666666_908551_peg_2584.
- Phosphoenolpyruvate + H2O + N-Acetyl-D-mannosamine -> H+ + Phosphate + Neu5Ac in the cytosol_0. phosphoenolpyruvate N acetyl D mannosamine C 1 carboxyvinyltransferase phosphate hydrolysing 2 carboxy 2 oxoethyl forming (EC 2.5.1.56, 4.1.3.19), encoded by fig_6666666_908551_peg_2633.
- D-Glucosamine1-phosphate <-> D-Glucosamine phosphate in the cytosol_0. D-Glucosamine 1-phosphate 1,6-phosphomutase (EC 5.4.2.10), encoded by fig_6666666_908551_peg_1317.
- Chitobiose + H2O <-> 2 N-Acetyl-beta-D-glucosamine in the cytosol_0. Reaction Added from: gene association: original name:chitobiose N-acetylglucosaminohydrolase added from:Deferribacter_SEED_model (EC 3.2.1.52), no gene assigned.
- Chitobiose + H2O <-> 2 N-Acetyl-D-glucosamine in the cytosol_0. Reaction Added from: gene association: original name:chitobiose N-acetylglucosaminohydrolase added from:Deferribacter_SEED_model (EC 3.2.1.52), no gene assigned.

Genes: fig_6666666_908551_peg_253, fig_6666666_908551_peg_2633, fig_6666666_908551_peg_1317, fig_6666666_908551_peg_2428, fig_6666666_908551_peg_2664, fig_6666666_908551_peg_2584